KBase model GCF_000263195.1: Alanine, aspartate and glutamate metabolism
Organism: Emticicia oligotrophica DSM 17448
13 reactions and 19 genes.
The model file names no subsystems; reactions are grouped by the subsystem or pathway that their identifiers have in BiGG, VMH, KEGG or MetaCyc, so a group may be only a fragment of its pathway.

- H2O + O2 + L-Aspartate → NH3 + H2O2 + Oxaloacetate in the cytosol. L-Aspartic acid:oxygen oxidoreductase (deaminating) (EC 1.4.3.16, 1.4.3.2), encoded by EMTOL_RS07825. KEGG R00357.
- 2-Oxoglutarate + L-Aspartate ⇌ L-Glutamate + Oxaloacetate in the cytosol. L-Aspartate:2-oxoglutarate aminotransferase (EC 2.6.1.1), encoded by EMTOL_RS18345 and EMTOL_RS19590 and EMTOL_RS02135 and EMTOL_RS08340. KEGG R00355.
- L-Glutamine + D-fructose-6-phosphate ⇌ L-Glutamate + D-Glucosamine phosphate in the cytosol. L-glutamine:D-fructose-6-phosphate isomerase (deaminating) (EC 2.6.1.16), encoded by EMTOL_RS01490. KEGG R00768.
- 2 H2O + NAD + 1-Pyrroline-5-carboxylate ⇌ NADH + L-Glutamate + H+ in the cytosol. (S)-1-pyrroline-5-carboxylate:NAD+ oxidoreductase (EC 1.5.1.12), encoded by EMTOL_RS08930. KEGG R00707.
- H2O + NAD + L-Glutamate ⇌ NADH + NH3 + 2-Oxoglutarate + H+ in the cytosol. L-Glutamate:NAD+ oxidoreductase (deaminating) (EC 1.4.1.2, 1.4.1.3, 1.4.1.4), encoded by EMTOL_RS07800. KEGG R00243.
- H2O + NADP + L-Glutamate ⇌ NADPH + NH3 + 2-Oxoglutarate + H+ in the cytosol. L-Glutamate:NADP+ oxidoreductase (deaminating) (EC 1.4.1.3, 1.4.1.4), encoded by EMTOL_RS07800. KEGG R00248.
- NADP + 2 L-Glutamate ⇌ NADPH + 2-Oxoglutarate + L-Glutamine + H+ in the cytosol. L-Glutamate:NADP+ oxidoreductase (transaminating) (EC 1.4.1.13), encoded by EMTOL_RS17995 and EMTOL_RS10275 and EMTOL_RS17990. KEGG R00114.
- H2O + ATP + L-Aspartate + L-Glutamine → PPi + AMP + L-Glutamate + 2 H+ + L-Asparagine in the cytosol. L-aspartate:L-glutamine amido-ligase (AMP-forming) (EC 6.3.5.4), encoded by EMTOL_RS04610. KEGG R00578.
- ATP + NH3 + L-Glutamate → ADP + Phosphate + L-Glutamine + H+ in the cytosol. L-Glutamate:ammonia ligase (ADP-forming) (EC 6.3.1.2), encoded by EMTOL_RS18865 or EMTOL_RS18880. KEGG R00253.
- H2O + L-Glutamine → NH3 + L-Glutamate in the cytosol. L-Glutamine amidohydrolase (EC 3.5.1.2, 3.5.1.38, 6.3.5.4), encoded by EMTOL_RS14820. KEGG R00256.
- H2O + NAD + L-Alanine ⇌ NADH + NH3 + Pyruvate + H+ in the cytosol. L-Alanine:NAD+ oxidoreductase (deaminating) (EC 1.4.1.1), encoded by EMTOL_RS11805 and EMTOL_RS12775. KEGG R00396.
- ATP + L-Aspartate + Citrulline ⇌ PPi + AMP + 2 H+ + L-Argininosuccinate in the cytosol. L-Citrulline:L-aspartate ligase (AMP-forming) (EC 6.3.4.5), encoded by EMTOL_RS06565. KEGG R01954.
- L-Argininosuccinate ⇌ L-Arginine + Fumarate in the cytosol. 2-(Nomega-L-arginino)succinate arginine-lyase (fumarate-forming) (EC 4.3.2.1), encoded by EMTOL_RS11685. KEGG R01086.